# Pentose phosphate pathway - Candidatus Schneideria nysicola
KEGG pathway sny00030
Organism: Candidatus Schneideria nysicola (Prokaryotes > Bacteria > Enterobacteria > Schneideria)
The steps and any description are KEGG's general ones. This genome's genes are matched to them by orthology.
Class: Metabolism > Carbohydrate metabolism

[Pentose phosphate pathway (Pentose phosphate cycle) (module M00004, complete in this genome)]
Step 1: beta-D-Glucose 6-phosphate => D-Glucono-1,5-lactone 6-phosphate. beta-D-Glucose 6-phosphate + NADP+ <=> D-Glucono-1,5-lactone 6-phosphate + NADPH + H+ (R02736, EC 1.1.1.363, 1.1.1.49). Catalysed by glucose-6-phosphate 1-dehydrogenase: zwf (KEC38_01255). Alternatively: beta-D-Glucose 6-phosphate + NAD+ <=> D-Glucono-1,5-lactone 6-phosphate + NADH + H+ (R10907, EC 1.1.1.363). Catalysed by glucose-6-phosphate 1-dehydrogenase: zwf.
Step 2: D-Glucono-1,5-lactone 6-phosphate => 6-Phospho-D-gluconate. D-Glucono-1,5-lactone 6-phosphate + H2O <=> 6-Phospho-D-gluconate (R02035, EC 3.1.1.31). Catalysed by 6-phosphogluconolactonase: pgl (KEC38_00385).
Step 3: 6-Phospho-D-gluconate => D-Ribulose 5-phosphate. 6-Phospho-D-gluconate + NADP+ <=> D-Ribulose 5-phosphate + CO2 + NADPH + H+ (R01528, EC 1.1.1.44). Catalysed by 6-phosphogluconate dehydrogenase: gndA (KEC38_00005). Alternatively: 6-Phospho-D-gluconate + NAD+ <=> D-Ribulose 5-phosphate + CO2 + NADH + H+ (R10221, EC 1.1.1.343). Catalysed by 6-phosphogluconate dehydrogenase: gndA.
Step 4: D-Ribulose 5-phosphate <=> D-Xylulose 5-phosphate (R01529, EC 5.1.3.1). Catalysed by ribulose-phosphate 3-epimerase: rpe (KEC38_00520).
Step 5: From the product of step 3: D-Ribulose 5-phosphate <=> D-Ribose 5-phosphate. D-Ribose 5-phosphate <=> D-Ribulose 5-phosphate (R01056, EC 5.3.1.6). Catalysed by ribose 5-phosphate isomerase A: rpiA (KEC38_01925).
Step 6: D-Ribose 5-phosphate + D-Xylulose 5-phosphate <=> Sedoheptulose 7-phosphate + D-Glyceraldehyde 3-phosphate. Sedoheptulose 7-phosphate + D-Glyceraldehyde 3-phosphate <=> D-Ribose 5-phosphate + D-Xylulose 5-phosphate (R01641, EC 2.2.1.1). Catalysed by transketolase: tkt (KEC38_01100).
Step 7: Sedoheptulose 7-phosphate + D-Glyceraldehyde 3-phosphate <=> D-Erythrose 4-phosphate + D-Fructose 6-phosphate (R08575, EC 2.2.1.2). Catalysed by transaldolase: tal (KEC38_01095).
Step 8: D-Erythrose 4-phosphate + D-Xylulose 5-phosphate <=> D-Fructose 6-phosphate + D-Glyceraldehyde 3-phosphate. D-Fructose 6-phosphate + D-Glyceraldehyde 3-phosphate <=> D-Erythrose 4-phosphate + D-Xylulose 5-phosphate (R01067, EC 2.2.1.1). Catalysed by transketolase: tkt.
Step 9: D-Fructose 6-phosphate <=> alpha-D-Glucose 6-phosphate. alpha-D-Glucose 6-phosphate <=> D-Fructose 6-phosphate (R13199, EC 5.3.1.9). Catalysed by glucose-6-phosphate isomerase: pgi (KEC38_01090).
Step 10: alpha-D-Glucose 6-phosphate <=> beta-D-Glucose 6-phosphate (R02739, EC 5.3.1.9). Catalysed by glucose-6-phosphate isomerase: pgi.

[Formaldehyde assimilation, ribulose monophosphate pathway (module M00345, partly present)]
Step 1: D-Ribulose 5-phosphate + Formaldehyde <=> D-arabino-Hex-3-ulose 6-phosphate. Reaction R05338. No gene is listed for this step.
Step 2: D-arabino-Hex-3-ulose 6-phosphate <=> D-Fructose 6-phosphate. Reaction R05339. No gene is listed for this step.
Step 3: D-Fructose 6-phosphate => D-Fructose 1,6-bisphosphate. ATP + D-Fructose 6-phosphate <=> ADP + D-Fructose 1,6-bisphosphate (R00756, EC 2.7.1.11). Catalysed by 6-phosphofructokinase 1: pfkA (KEC38_00140).
Step 4: D-Fructose 1,6-bisphosphate <=> D-Glyceraldehyde 3-phosphate. D-Fructose 1,6-bisphosphate <=> Glycerone phosphate + D-Glyceraldehyde 3-phosphate (R01068, EC 4.1.2.13). Catalysed by fructose-bisphosphate aldolase, class II: fbaA (KEC38_00065).

[Further reactions]
- D-Ribose 5-phosphate <=> 5-Phospho-alpha-D-ribose 1-diphosphate. ATP + D-Ribose 5-phosphate <=> AMP + 5-Phospho-alpha-D-ribose 1-diphosphate (R01049, EC 2.7.6.1). Catalysed by ribose-phosphate pyrophosphokinase: KEC38_00555.
- alpha-D-Glucose 6-phosphate <=> beta-D-Fructose 6-phosphate (R02740, EC 5.3.1.9). Catalysed by glucose-6-phosphate isomerase: pgi.

[Modules complete in this genome]
- Pentose phosphate pathway (Pentose phosphate cycle) (M00004)
- PRPP biosynthesis, ribose-5P => PRPP (M00005)
- Pentose phosphate pathway, oxidative phase, glucose-6P => ribulose-5P (M00006)
- Pentose phosphate pathway, non-oxidative phase, fructose-6P => ribose-5P (M00007)
